Organism: Andreesenella acetica. Proteins placed by automatic annotation (unreviewed entries).

Sub-pathway: cob(II)yrinate a,c-diamide from sirohydrochlorin (anaerobic route)
Step 2 of 10: cobalt-factor II C(20)-methyltransferase (EC 2.1.1.151). Genes: cbiL (CACET_c00610, A0A0D8IDA0)
  Co-precorrin-2 + S-adenosyl-L-methionine = Co-precorrin-3 + S-adenosyl-L-homocysteine + H(+) [RHEA:17997]
Step 6 of 10: cobalt-precorrin-5B (C(1))-methyltransferase (EC 2.1.1.195). Genes: cbiD (CACET_c00580, A0A0D8IA72)
  Co-precorrin-5B + S-adenosyl-L-methionine = Co-precorrin-6A + S-adenosyl-L-homocysteine [RHEA:26285]
Step 10 of 10: cobyrinate a,c-diamide synthase (glutamine-hydrolyzing) (EC 6.3.5.11). Genes: cobB (CACET_c00530, A0A0D8IAS0)
  cob(II)yrinate + 2 L-glutamine + 2 ATP + 2 H2O = cob(II)yrinate a,c diamide + 2 L-glutamate + 2 ADP + 2 phosphate + 2 H(+) [RHEA:26289]

Sub-pathway: adenosylcobalamin from cob(II)yrinate a,c-diamide
Step 2 of 7: corrinoid adenosyltransferase (EC 2.5.1.17). Genes: yvqK (CACET_c21970, A0A0G3WBC2)
  2 cob(II)alamin + reduced [electron-transfer flavoprotein] + 2 ATP = 2 adenosylcob(III)alamin + 2 triphosphate + oxidized [electron-transfer flavoprotein] + 3 H(+) [RHEA:28671]
  2 cob(II)yrinate a,c diamide + reduced [electron-transfer flavoprotein] + 2 ATP = 2 adenosylcob(III)yrinate a,c-diamide + 2 triphosphate + oxidized [electron-transfer flavoprotein] + 3 H(+) [RHEA:11528]
Step 5 of 7: adenosylcobinamide-phosphate guanylyltransferase (EC 2.7.7.62); adenosylcobinamide kinase (EC 2.7.1.156). Genes: cobU (CACET_c09550, A0A0D8IDD0)
  adenosylcob(III)inamide phosphate + GTP + H(+) = adenosylcob(III)inamide-GDP + diphosphate [RHEA:22712]
  adenosylcob(III)inamide + GTP = adenosylcob(III)inamide phosphate + GDP + H(+) [RHEA:15765]
  adenosylcob(III)inamide + ATP = adenosylcob(III)inamide phosphate + ADP + H(+) [RHEA:15769]
Step 7 of 7: adenosylcobinamide-GDP ribazoletransferase (EC 2.7.8.26). Genes: cobS (CACET_c09570, A0A0D8IDE6)
  alpha-ribazole + adenosylcob(III)inamide-GDP = adenosylcob(III)alamin + GMP + H(+) [RHEA:16049]
  alpha-ribazole 5'-phosphate + adenosylcob(III)inamide-GDP = adenosylcob(III)alamin 5'-phosphate + GMP + H(+) [RHEA:23560]

Not placed at a step:
Other members. Genes: cbiT (CACET_c00600, A0A0D8IA42), cbiJ (CACET_c00650, A0A0D8IA48), cbiE (CACET_c00590, A0A0D8IAS3), cbiH (CACET_c00640, A0A0D8IAS7), cbiC (CACET_c00570, A0A0D8IAV0), cbiF (CACET_c00620, A0A0D8IAV7), cobQ (CACET_c09620, A0A0D8IDE2), cobD (CACET_c09630, A0A0D8IE96)

Pathway: adenosylcobalamin biosynthesis (cofactor biosynthesis) in Andreesenella acetica.
